Citrate cycle (TCA cycle) - Mycolicibacterium brumae
KEGG pathway mbrm00020
Organism: Mycolicibacterium brumae (Prokaryotes > Bacteria > Actinomycetota > Mycolicibacterium)
The steps and any description are KEGG's general ones. This genome's genes are matched to them by orthology.
Only part of this genome's gene assignments is listed here.
Class: Metabolism > Carbohydrate metabolism

Citrate cycle, second carbon oxidation, 2-oxoglutarate => oxaloacetate (module M00011, complete in this genome):
(1) 2-Oxoglutarate + Enzyme N6-(lipoyl)lysine => [Dihydrolipoyllysine-residue succinyltransferase] S-succinyldihydrolipoyllysine. Reaction R00621 then R03316 or R01700.
(2) [Dihydrolipoyllysine-residue succinyltransferase] S-succinyldihydrolipoyllysine <=> Succinyl-CoA + Enzyme N6-(dihydrolipoyl)lysine. Reaction R02570.
(3) Enzyme N6-(dihydrolipoyl)lysine <=> Enzyme N6-(lipoyl)lysine. Enzyme N6-(dihydrolipoyl)lysine + NAD+ <=> Enzyme N6-(lipoyl)lysine + NADH + H+ (R07618, EC 1.8.1.4). Catalysed by dihydrolipoyl dehydrogenase: lpdA (L2Z93_003413).
  Alternative to steps 1-2: 2-Oxoglutarate <=> Succinyl-CoA. 2 Reduced ferredoxin + Succinyl-CoA + CO2 + 2 H+ <=> 2 Oxidized ferredoxin + 2-Oxoglutarate + CoA (R01197, EC 1.2.7.11, 1.2.7.3). Catalysed by 2-oxoglutarate/2-oxoacid ferredoxin oxidoreductase subunit alpha: L2Z93_002483; 2-oxoglutarate/2-oxoacid ferredoxin oxidoreductase subunit beta: L2Z93_002482.
(4) Succinyl-CoA <=> Succinate. ATP + Succinate + CoA <=> ADP + Orthophosphate + Succinyl-CoA (R00405, EC 6.2.1.5). Catalysed by succinyl-CoA synthetase alpha subunit: sucD (L2Z93_000670); succinyl-CoA synthetase beta subunit: sucC (L2Z93_000669).
(5) Succinate <=> Fumarate. Quinone + Succinate <=> Hydroquinone + Fumarate (R02164, EC 1.3.5.1). Catalysed by succinate dehydrogenase flavoprotein subunit: L2Z93_001569, sdhA (L2Z93_003061), L2Z93_003604; succinate dehydrogenase iron-sulfur subunit: L2Z93_001570, L2Z93_003062, L2Z93_003605; succinate dehydrogenase cytochrome b subunit: L2Z93_001568, sdhC (L2Z93_003059); succinate dehydrogenase membrane anchor subunit: L2Z93_003060.
(6) Fumarate <=> (S)-Malate. Reaction R01082.
(7) (S)-Malate => Oxaloacetate. (S)-Malate + Quinone <=> Oxaloacetate + Hydroquinone (R00361, EC 1.1.5.4). Catalysed by malate dehydrogenase (quinone): mqo (L2Z93_001185).

Pyruvate oxidation, pyruvate => acetyl-CoA (module M00307, complete in this genome):
(1) Pyruvate + Thiamin diphosphate => 2-(alpha-Hydroxyethyl)thiamine diphosphate. Pyruvate + Thiamin diphosphate <=> 2-(alpha-Hydroxyethyl)thiamine diphosphate + CO2 (R00014, EC 1.2.4.1). Catalysed by pyruvate dehydrogenase E1 component: aceE (L2Z93_001327).
(2) 2-(alpha-Hydroxyethyl)thiamine diphosphate + Enzyme N6-(lipoyl)lysine <=> [Dihydrolipoyllysine-residue acetyltransferase] S-acetyldihydrolipoyllysine + Thiamin diphosphate (R03270, EC 1.2.4.1). Catalysed by pyruvate dehydrogenase E1 component: aceE.
(3) [Dihydrolipoyllysine-residue acetyltransferase] S-acetyldihydrolipoyllysine <=> Acetyl-CoA + Enzyme N6-(dihydrolipoyl)lysine. Acetyl-CoA + Enzyme N6-(dihydrolipoyl)lysine <=> CoA + [Dihydrolipoyllysine-residue acetyltransferase] S-acetyldihydrolipoyllysine (R02569, EC 2.3.1.12). Catalysed by pyruvate dehydrogenase E2 component (dihydrolipoyllysine-residue acetyltransferase): sucB (L2Z93_001387).
  Alternative to steps 1-3: Pyruvate => Acetyl-CoA. Pyruvate + CoA + NAD+ <=> Acetyl-CoA + CO2 + NADH + H+ (R00209, EC 1.2.1.104). Catalysed by pyruvate dehydrogenase E1 component: aceE; dihydrolipoyl dehydrogenase: lpdA; pyruvate dehydrogenase E2 component (dihydrolipoyllysine-residue acetyltransferase): sucB. Alternatively: 2 Reduced ferredoxin + Acetyl-CoA + CO2 + 2 H+ <=> 2 Oxidized ferredoxin + Pyruvate + CoA (R01196, EC 1.2.7.11). Catalysed by 2-oxoglutarate/2-oxoacid ferredoxin oxidoreductase subunit alpha: L2Z93_002483; 2-oxoglutarate/2-oxoacid ferredoxin oxidoreductase subunit beta: L2Z93_002482.
(4) Enzyme N6-(dihydrolipoyl)lysine <=> Enzyme N6-(lipoyl)lysine. Reaction R07618 (lpdA), as in step 3 of module M00011.

Further reactions:
  Oxaloacetate => Phosphoenolpyruvate. GTP + Oxaloacetate <=> GDP + Phosphoenolpyruvate + CO2 (R00431, EC 4.1.1.32). Catalysed by phosphoenolpyruvate carboxykinase (GTP): L2Z93_003629.
  Oxaloacetate => Phosphoenolpyruvate. ITP + Oxaloacetate <=> IDP + Phosphoenolpyruvate + CO2 (R00726, EC 4.1.1.32). Catalysed by phosphoenolpyruvate carboxykinase (GTP): L2Z93_003629.

Modules complete in this genome:
  Citrate cycle, second carbon oxidation, 2-oxoglutarate => oxaloacetate (M00011)
  Gluconeogenesis, oxaloacetate => fructose-6P (M00003)
  Pyruvate oxidation, pyruvate => acetyl-CoA (M00307)
  Methylcitrate cycle (M00982)
